Peptidoglycan biosynthesis in Methylophilus rhizosphaerae

Class: Cell wall biogenesis. Proteins placed by automatic annotation (unreviewed entries).

Member: D-alanine--D-alanine ligase (EC 6.3.2.4). Genes: ddl (SAMN05192566_0122, A0A1G8Z8F7), ddl (SAMN05192566_1660, A0A1G9CWL6)
  2 D-alanine + ATP = D-alanyl-D-alanine + ADP + phosphate + H(+) [RHEA:11224]
Member: UDP-N-acetylmuramate dehydrogenase (EC 1.3.1.98). Genes: murB (SAMN05192566_1659, A0A1G9CWK1)
  UDP-N-acetyl-alpha-D-muramate + NADP(+) = UDP-N-acetyl-3-O-(1-carboxyvinyl)-alpha-D-glucosamine + NADPH + H(+) [RHEA:12248]
Member: glutamate racemase (EC 5.1.1.3). Genes: murI (SAMN05192566_1783, A0A1G9D4P5)
  L-glutamate = D-glutamate [RHEA:12813]
Member: UDP-N-acetylmuramoyl-L-alanine--D-glutamate ligase (EC 6.3.2.9). Genes: murD (SAMN05192566_1655, A0A1G9CW84)
  UDP-N-acetyl-alpha-D-muramoyl-L-alanine + D-glutamate + ATP = UDP-N-acetyl-alpha-D-muramoyl-L-alanyl-D-glutamate + ADP + phosphate + H(+) [RHEA:16429]
Member: UDP-N-acetylglucosamine 1-carboxyvinyltransferase (EC 2.5.1.7). Genes: murA (SAMN05192566_1944, A0A1G9DS99)
  phosphoenolpyruvate + UDP-N-acetyl-alpha-D-glucosamine = UDP-N-acetyl-3-O-(1-carboxyvinyl)-alpha-D-glucosamine + phosphate [RHEA:18681]
Member: UDP-N-acetylmuramate--L-alanine ligase (EC 6.3.2.8). Genes: murC (SAMN05192566_1658, A0A1G9CWG0)
  UDP-N-acetyl-alpha-D-muramate + L-alanine + ATP = UDP-N-acetyl-alpha-D-muramoyl-L-alanine + ADP + phosphate + H(+) [RHEA:23372]
Member: UDP-N-acetylmuramoyl-L-alanyl-D-glutamate--2,6-diaminopimelate ligase (EC 6.3.2.13). Genes: murE (SAMN05192566_1652, A0A1G9CW29)
  UDP-N-acetyl-alpha-D-muramoyl-L-alanyl-D-glutamate + meso-2,6-diaminopimelate + ATP = UDP-N-acetyl-alpha-D-muramoyl-L-alanyl-gamma-D-glutamyl-meso-2,6-diaminopimelate + ADP + phosphate + H(+) [RHEA:23676]
Member: peptidoglycan glycosyltransferase (EC 2.4.99.28). Genes: ftsW (SAMN05192566_1656, A0A1G9CWE2), SAMN05192566_2139 (A0A1G9E392), mrdB (SAMN05192566_2316, A0A1G9ECZ5), mtgA (SAMN05192566_2370, A0A1G9EFT2)
  [GlcNAc-(1->4)-Mur2Ac(oyl-L-Ala-gamma-D-Glu-L-Lys-D-Ala-D-Ala)](n)-di-trans,octa-cis-undecaprenyl diphosphate + beta-D-GlcNAc-(1->4)-Mur2Ac(oyl-L-Ala-gamma-D-Glu-L-Lys-D-Ala-D-Ala)-di-trans,octa-cis-undecaprenyl diphosphate = [GlcNAc-(1->4)-Mur2Ac(oyl-L-Ala-gamma-D-Glu-L-Lys-D-Ala-D-Ala)](n+1)-di-trans,octa-cis-undecaprenyl diphosphate + di-trans,octa-cis-undecaprenyl diphosphate + H(+) [RHEA:23708]
Member: UDP-N-acetylmuramoyl-tripeptide--D-alanyl-D-alanine ligase (EC 6.3.2.10). Genes: murF (SAMN05192566_1653, A0A1G9CW93)
  D-alanyl-D-alanine + UDP-N-acetyl-alpha-D-muramoyl-L-alanyl-gamma-D-glutamyl-meso-2,6-diaminopimelate + ATP = UDP-N-acetyl-alpha-D-muramoyl-L-alanyl-gamma-D-glutamyl-meso-2,6-diaminopimeloyl-D-alanyl-D-alanine + ADP + phosphate + H(+) [RHEA:28374]
Member: phospho-N-acetylmuramoyl-pentapeptide-transferase (EC 2.7.8.13). Genes: mraY (SAMN05192566_1654, A0A1G9CWA6)
  UDP-N-acetyl-alpha-D-muramoyl-L-alanyl-gamma-D-glutamyl-meso-2,6-diaminopimeloyl-D-alanyl-D-alanine + di-trans,octa-cis-undecaprenyl phosphate = di-trans,octa-cis-undecaprenyl diphospho-N-acetyl-alpha-D-muramoyl-L-alanyl-D-glutamyl-meso-2,6-diaminopimeloyl-D-alanyl-D-alanine + UMP [RHEA:28386]
Member: undecaprenyldiphospho-muramoylpentapeptide beta-N-acetylglucosaminyltransferase (EC 2.4.1.227). Genes: murG (SAMN05192566_1657, A0A1G9CWG2)
  di-trans,octa-cis-undecaprenyl diphospho-N-acetyl-alpha-D-muramoyl-L-alanyl-D-glutamyl-meso-2,6-diaminopimeloyl-D-alanyl-D-alanine + UDP-N-acetyl-alpha-D-glucosamine = di-trans,octa-cis-undecaprenyl diphospho-[N-acetyl-alpha-D-glucosaminyl-(1->4)]-N-acetyl-alpha-D-muramoyl-L-alanyl-D-glutamyl-meso-2,6-diaminopimeloyl-D-alanyl-D-alanine + UDP + H(+) [RHEA:31227]
Other members. Genes: SAMN05192566_0473 (A0A1G8ZR47), ftsI (SAMN05192566_1651, A0A1G9CW21), SAMN05192566_1754 (A0A1G9D2K1), SAMN05192566_2314 (A0A1G9ECW8), mrdA (SAMN05192566_2317, A0A1G9EDC1), murJ (SAMN05192566_2488, A0A1G9EW45)
